Organism: Beta vulgaris
Source: MapMan bin assignment (PLAZA 5.0)

Genes assigned to this bin (3):
- EL10Ac1g01709
- EL10Ac6g14748
- EL10Ac7g15997

MapMan bin: External stimuli response > damage > elicitor peptide precursor (proPEP)
Identifier: 26.8.1
Parent bin: External stimuli response > damage
